A KEGG organism pathway
Organism: Halomonas profundus (Prokaryotes > Bacteria > other Gammaproteobacteria > Halomonas)
Genes are placed on KEGG's reference pathway by orthology. The organism may not use every step.

## Interactions and regulation (reference wiring, genes placed by orthology)
- Sulfate/Thiosulfate is linked to the complex of LMS44_14560 [cysA] + cysW + cysT + cysP (relation type not given).
- Orthophosphate is linked to the complex of pstB + pstA (relation type not given).
- Tungstate is linked to LMS44_08170 [tupC] (relation type not given).
- L-Glutamine is linked to the complex of LMS44_23815 [glnQ] + LMS44_23820 [glnP] (relation type not given).
- Orthophosphoric monoester is linked to the complex of phnC + phnE + phnD (relation type not given).
- Capsular polysaccharide is linked to LMS44_07495 [kpsT] (relation type not given).
- Lipopolysaccharide is linked to LMS44_07010 [wzt] (relation type not given).
- Fe3+ is linked to the complex of LMS44_18055 [afuC]/LMS44_19440 [afuC]/LMS44_20585 [afuC] + LMS44_19430 [afuA] (relation type not given).
- Molybdate is linked to the complex of LMS44_05845 [modF] + modC/LMS44_17260 [modC] + modB + modA (relation type not given).
- L-Amino acid is linked to the complex of LMS44_22305 [aapP] + LMS44_22295 [aapQ] (relation type not given).
- Lipoprotein is linked to LMS44_08875 [lolC_E_F] (relation type not given).
- Putrescine is linked to potA (relation type not given).
- L-Arginine/L-Ornithine is linked to the complex of LMS44_15175 [aotP] + LMS44_15185 [aotM] (relation type not given).
- S-Methyl-L-cysteine is linked to LMS44_18835 [yxeO] (relation type not given).
- Lipopolysaccharide is linked to the complex of lptB + lptG + lptF (relation type not given).
- Heme is linked to the complex of ccmA + ccmB (relation type not given).
- Maltose/Maltodextrin is linked to the complex of ugpC + malG + malF + malE (relation type not given).
- Betaine/Choline/L-Proline is linked to LMS44_16560 [proV] (relation type not given).
- Betaine/Choline/L-Proline is linked to LMS44_12015 [opuA] (relation type not given).
- Galactose oligosaccharide/Cyclomaltodextrin/Maltodextrin is linked to ugpC (relation type not given).
- L-Valine/L-Leucine/L-Isoleucine is linked to the complex of LMS44_00830 [livF] group (LMS44_00830 [livF], LMS44_07300 [livF], LMS44_09350 [livF], LMS44_22850 [livF]) + LMS44_00835 [livG] group (LMS44_00835 [livG], LMS44_07305 [livG], LMS44_09345 [livG], LMS44_22855 [livG]) + LMS44_00820 [livM] group (LMS44_00820 [livM], LMS44_07310 [livM], LMS44_09365 [livM], LMS44_22860 [livM]) + LMS44_00825 [livH] group (LMS44_00825 [livH], LMS44_07315 [livH], LMS44_09360 [livH], LMS44_22865 [livH]) + LMS44_00810 [livK] group (LMS44_00810 [livK], LMS44_07320 [livK], LMS44_09355 [livK], LMS44_14100 [livK], LMS44_22870 [livK], LMS44_22965 [livK]) (relation type not given).
- Mannitol/D-Sorbitol is linked to ugpC (relation type not given).
- Urea is linked to the complex of urtE + urtD + urtC + urtB + urtA (relation type not given).
- alpha,alpha-Trehalose/Maltose is linked to the complex of ugpC + LMS44_13725 [thuF] (relation type not given).
- Phospholipid is linked to the complex of LMS44_08635 [mlaF] + LMS44_08650 [mlaC] (relation type not given).
- Coelichelin/Fe-enterobactin is linked to the complex of LMS44_16505 [fagD] + LMS44_16490 [fepC] (relation type not given).
- Fe(III)hydroxamate is linked to the complex of fhuB + LMS44_04690 [fhuC] (relation type not given).
- D-Glucose/D-Mannose is linked to LMS44_06480 [gtsC] (relation type not given).
- Zinc cation is linked to the complex of LMS44_20905 [znuC] + LMS44_01605 [znuA]/LMS44_20910 [znuA] (relation type not given).
- Zinc cation/Manganese/Fe2+ is linked to the complex of LMS44_22085 [troB] + LMS44_22095 [troD] + LMS44_22090 [troC] (relation type not given).
- L-Arabinose is linked to the complex of araG + araH + LMS44_19120 [araF] (relation type not given).
- AI-2/D-Ribose/D-Xylose is linked to LMS44_11675 [rbsA]/LMS44_19080 [rbsA] (relation type not given).
- Erythritol is linked to the complex of LMS44_16200 [eryE] + LMS44_16195 [eryF] (relation type not given).
- sn-Glycerol 3-phosphate is linked to LMS44_01315 [ugpC]/LMS44_19350 [ugpC] (relation type not given).
- Glycerol is linked to the complex of LMS44_09855 [glpS] + LMS44_09830 [glpV] (relation type not given).

## Genes
- LMS44_00835: ABC transporter ATP-binding protein [K01995]
- LMS44_07305: ABC transporter ATP-binding protein [K01995]
- LMS44_09345: ABC transporter ATP-binding protein [K01995]
- LMS44_22855: ABC transporter ATP-binding protein [K01995]
- LMS44_00830: ABC transporter ATP-binding protein [K01996]
- LMS44_07300: ABC transporter ATP-binding protein [K01996]
- LMS44_09350: ABC transporter ATP-binding protein [K01996]
- LMS44_22850: ABC transporter ATP-binding protein [K01996]
- LMS44_00825: branched-chain amino acid ABC transporter permease [K01997]
- LMS44_07315: branched-chain amino acid ABC transporter permease [K01997]
- LMS44_09360: branched-chain amino acid ABC transporter permease [K01997]
- LMS44_22865: branched-chain amino acid ABC transporter permease [K01997]
- LMS44_00820: branched-chain amino acid ABC transporter permease [K01998]
- LMS44_07310: branched-chain amino acid ABC transporter permease [K01998]
- LMS44_09365: branched-chain amino acid ABC transporter permease [K01998]
- LMS44_22860: branched-chain amino acid ABC transporter permease [K01998]
- LMS44_00810: ABC transporter substrate-binding protein [K01999]
- LMS44_07320: ABC transporter substrate-binding protein [K01999]
- LMS44_09355: ABC transporter substrate-binding protein [K01999]
- LMS44_14100: ABC transporter substrate-binding protein [K01999]
- LMS44_22870: ABC transporter substrate-binding protein [K01999]
- LMS44_22965: ABC transporter substrate-binding protein [K01999]
- LMS44_16560: glycine betaine/L-proline ABC transporter ATP-binding protein [K02000; EC 7.6.2.9]
- LMS44_18055: ABC transporter ATP-binding protein [K02010; EC 7.2.2.7]
- LMS44_19440: ABC transporter ATP-binding protein [K02010; EC 7.2.2.7]
- LMS44_20585: putative 2-aminoethylphosphonate ABC transporter ATP-binding protein [K02010; EC 7.2.2.7]
- LMS44_19430: ABC transporter substrate-binding protein [K02012]
- LMS44_17260: ABC transporter ATP-binding protein [K02017; EC 7.3.2.5]
- modC (LMS44_22045): molybdenum ABC transporter ATP-binding protein [K02017; EC 7.3.2.5]
- modB (LMS44_17265): molybdate transport system permease protein [K02018]
- modB (LMS44_22040): molybdate transport system permease protein [K02018]
- modA (LMS44_17270): molybdate transport system substrate-binding protein [K02020]
- modA (LMS44_22035): molybdate transport system substrate-binding protein [K02020]
- pstB (LMS44_14235): phosphate ABC transporter ATP-binding protein PstB [K02036; EC 7.3.2.1]
- pstB (LMS44_23440): phosphate ABC transporter ATP-binding protein PstB [K02036; EC 7.3.2.1]
- pstA (LMS44_14240): phosphate transport system permease protein [K02038]
- pstA (LMS44_23435): phosphate transport system permease protein [K02038]
- phnC (LMS44_01510): phosphonate ABC transporter ATP-binding protein [K02041; EC 7.3.2.2]
- phnE (LMS44_01515): phosphonate transport system permease protein [K02042]
- phnE (LMS44_01520): phosphonate transport system permease protein [K02042]
- phnD (LMS44_01505): phosphonate transport system substrate-binding protein [K02044]
- LMS44_14560: TOBE-like domain-containing protein [K02045; EC 7.3.2.3]
- cysT (LMS44_14550): sulfate/thiosulfate transport system permease protein [K02046]
- cysW (LMS44_14555): sulfate/thiosulfate transport system permease protein [K02047]
- cysP (LMS44_14545): sulfate/thiosulfate transport system substrate-binding protein [K02048]
- LMS44_08635: ATP-binding cassette domain-containing protein [K02065]
- ccmA (LMS44_03590): cytochrome c biogenesis heme-transporting ATPase CcmA [K02193; EC 7.6.2.5]
- ccmB (LMS44_03595): heme exporter protein B [K02194]
- ccmD (LMS44_03605): heme exporter protein D [K02196]
- LMS44_05845: ATP-binding cassette domain-containing protein [K05776]
- LMS44_01315: sn-glycerol-3-phosphate import ATP-binding protein UgpC [K05816; EC 7.6.2.10]
- LMS44_19350: ABC transporter ATP-binding protein [K05816; EC 7.6.2.10]
- LMS44_12015: ABC transporter ATP-binding protein [K05847; EC 7.6.2.9]
- LMS44_04800: multidrug ABC transporter permease/ATP-binding protein [K06159]
- LMS44_08170: ATP-binding cassette domain-containing protein [K06857; EC 7.3.2.6]
- lptB (LMS44_08610): LPS export ABC transporter ATP-binding protein [K06861; EC 7.5.2.5]
- lptF (LMS44_02620): lipopolysaccharide export system permease protein [K07091]
- LMS44_08650: ABC transporter substrate-binding protein [K07323]
- LMS44_07495: ABC transporter ATP-binding protein [K09689; EC 7.6.2.12]
- LMS44_07010: ABC transporter ATP-binding protein [K09691; EC 7.5.2.14]
- LMS44_08875: lipoprotein-releasing ABC transporter permease subunit [K09808]
- ftsX (LMS44_02255): cell division transport system permease protein [K09811]
- ftsE (LMS44_02250): cell division transport system ATP-binding protein [K09812]
- LMS44_01605: metal-binding protein ZinT [K09815]
- LMS44_20910: zinc ABC transporter substrate-binding protein [K09815]
- LMS44_20905: metal ABC transporter ATP-binding protein [K09817; EC 7.2.2.20]
- LMS44_22295: amino acid ABC transporter permease [K09970]
- LMS44_22305: amino acid ABC transporter ATP-binding protein [K09972; EC 7.4.2.1]
- LMS44_15185: ABC transporter permease [K10023]
- LMS44_15175: ATP-binding cassette domain-containing protein [K10025; EC 7.4.2.1]
- LMS44_23820: amino acid ABC transporter permease [K10037]
- LMS44_23815: amino acid ABC transporter ATP-binding protein [K10038; EC 7.4.2.1]
- malE (LMS44_13650): maltose/maltodextrin transport system substrate-binding protein [K10108]
- malF (LMS44_13655): maltose/maltodextrin transport system permease protein [K10109]
- malG (LMS44_13660): maltose/maltodextrin transport system permease protein [K10110]
- ugpC (LMS44_06225): multiple sugar transport system ATP-binding protein [K10111; EC 7.5.2.-]
- ugpC (LMS44_13700): multiple sugar transport system ATP-binding protein [K10111; EC 7.5.2.-]
- ugpC (LMS44_13740): multiple sugar transport system ATP-binding protein [K10111; EC 7.5.2.-]
- ugpC (LMS44_19030): multiple sugar transport system ATP-binding protein [K10111; EC 7.5.2.-]
- LMS44_13725: sugar ABC transporter permease [K10237]
- LMS44_11675: sugar ABC transporter ATP-binding protein [K10441; EC 7.5.2.7]
- LMS44_19080: sugar ABC transporter ATP-binding protein [K10441; EC 7.5.2.7]
- LMS44_19120: arabinose ABC transporter substrate-binding protein [K10537]
- araH (LMS44_19110): L-arabinose transport system permease protein [K10538]
- araG (LMS44_19115): L-arabinose ABC transporter ATP-binding protein AraG [K10539; EC 7.5.2.12]
- LMS44_04690: ATP-binding cassette domain-containing protein [K10829; EC 7.2.2.16]
- potA (LMS44_14695): polyamine ABC transporter ATP-binding protein [K11076; EC 7.6.2.16]
- msbA (LMS44_08895): lipid A export permease/ATP-binding protein MsbA [K11085; EC 7.5.2.6]
- LMS44_22090: metal ABC transporter permease [K11708]
- LMS44_22095: metal ABC transporter permease [K11709]
- LMS44_22085: ABC transporter ATP-binding protein [K11710; EC 7.2.2.5]
- lptG (LMS44_02625): lipopolysaccharide export system permease protein [K11720]
- urtA (LMS44_22120): urea transport system substrate-binding protein [K11959]
- urtB (LMS44_22115): urea transport system permease protein [K11960]
- urtC (LMS44_22110): urea transport system permease protein [K11961]
- urtD (LMS44_22105): urea transport system ATP-binding protein [K11962]
- urtE (LMS44_22100): urea transport system ATP-binding protein [K11963]
- LMS44_14820: type I secretion system permease/ATPase [K12541]
- cydC (LMS44_12255): ATP-binding cassette, subfamily C, bacterial CydC [K16012]
- cydC (LMS44_18065): ATP-binding cassette, subfamily C, bacterial CydC [K16012]
- cydD (LMS44_12260): ATP-binding cassette, subfamily C, bacterial CydD [K16013]
- cydD (LMS44_18070): ATP-binding cassette, subfamily C, bacterial CydD [K16013]
- LMS44_18835: amino acid ABC transporter ATP-binding protein [K16963]
- LMS44_16195: ABC transporter permease [K17203]
- LMS44_16200: sugar ABC transporter ATP-binding protein [K17204]
- LMS44_06480: carbohydrate ABC transporter permease [K17317]
- LMS44_09830: ABC transporter substrate-binding protein [K17321]
- LMS44_09855: ABC transporter ATP-binding protein [K17324]
- LMS44_16145: ABC transporter ATP-binding protein/permease [K18893]
- LMS44_10755: ABC transporter permease [K19341]
- LMS44_16490: ABC transporter ATP-binding protein [K23188; EC 7.2.2.17, 7.2.2.-]
- fhuB (LMS44_04795): ferric hydroxamate transport system permease protein [K23228]
- LMS44_16505: ABC transporter substrate-binding protein [K25286]

This pathway is ABC transporters - Halomonas profundus.
KEGG pathway hpro02010
Class: Environmental Information Processing > Membrane transport

The ATP-binding cassette (ABC) transporters form one of the largest known protein families, and are widespread in bacteria, archaea, and eukaryotes. They couple ATP hydrolysis to active transport of a wide variety of substrates such as ions, sugars, lipids, sterols, peptides, proteins, and drugs. The structure of a prokaryotic ABC transporter usually consists of three components; typically two integral membrane proteins each having six transmembrane segments, two peripheral proteins that bind and hydrolyze ATP, and a periplasmic (or lipoprotein) substrate-binding protein. Many of the genes for the three components form operons as in fact observed in many bacterial and archaeal genomes. On the other hand, in a typical eukaryotic ABC transporter, the membrane spanning protein and the ATP-binding protein are fused, forming a multi-domain protein with the membrane-spanning domain (MSD) and the nucleotide-binding domain (NBD).
